Protein biosynthesis > translation initiation > mRNA loading > mRNA unwinding factor (eIF4A)
Glycine max, MapMan bin assignment (MapMan store resource 533)

Identifier: 17.3.2.1
Parent bin: Protein biosynthesis > translation initiation > mRNA loading

Genes assigned to this bin (10):
- LOC100777628 (eukaryotic initiation factor 4A-10)
- LOC100786735 (eukaryotic initiation factor 4A-15-like)
- LOC100788218 (eukaryotic initiation factor 4A-15)
- LOC100790090 (eukaryotic initiation factor 4A-2)
- LOC100806638 (eukaryotic initiation factor 4A-11)
- LOC100809395 (eukaryotic initiation factor 4A-10)
- LOC100809918 (eukaryotic initiation factor 4A-10)
- LOC100817948 (eukaryotic initiation factor 4A-10)
- LOC110991261 (DEXDc domain-containing protein)
- LOC112999960 (eukaryotic initiation factor 4A-15)
